Gut microbiome atlas model msp_0317: Transport
Organism: unclassified Clostridiales 5 (metagenomic species pangenome msp_0317)
166 reactions.
The model file names no subsystems; reactions are grouped by the subsystem or pathway that their identifiers have in BiGG, VMH, KEGG or MetaCyc, so a group may be only a fragment of its pathway.

- Cl- [boundary] <=> Cl- [cytosol]. t_Cl, no gene assigned.
- Sulfate [boundary] <=> Sulfate [cytosol]. t_Sulfate, no gene assigned.
- Cu2+ [boundary] <=> Cu2+ [cytosol]. t_Cu2+, no gene assigned.
- Mg [boundary] <=> Mg [cytosol]. t_Mg, no gene assigned.
- Ca2+ [boundary] <=> Ca2+ [cytosol]. t_Ca2+, no gene assigned.
- NH3 [boundary] <=> NH3 [cytosol]. t_NH3, no gene assigned.
- H2O [boundary] <=> H2O [cytosol]. t_H2O, no gene assigned.
- Biomass [boundary] <=> Biomass [cytosol]. t_Biomass, no gene assigned.
- Butyrate [boundary] <=> Butyrate [cytosol]. t_Butyrate, no gene assigned.
- D-Lactate [boundary] <=> D-Lactate [cytosol]. t_D-Lactate, no gene assigned.
- Ethanol [boundary] <=> Ethanol [cytosol]. t_Ethanol, no gene assigned.
- Formate [boundary] <=> Formate [cytosol]. t_Formate, no gene assigned.
- H2 [boundary] <=> H2 [cytosol]. t_H2, no gene assigned.
- L-Lactate [boundary] <=> L-Lactate [cytosol]. t_L-Lactate, no gene assigned.
- Nitrite [boundary] <=> Nitrite [cytosol]. t_Nitrite, no gene assigned.
- Phosphate [boundary] <=> Phosphate [cytosol]. t_Phosphate, no gene assigned.
- Propionate [boundary] <=> Propionate [cytosol]. t_Propionate, no gene assigned.
- O2 [boundary] <=> O2 [cytosol]. t_O2, no gene assigned.
- D-Glucose [boundary] <=> D-Glucose [cytosol]. t_D-Glucose, no gene assigned.
- CO2 [boundary] <=> CO2 [cytosol]. t_CO2, no gene assigned.
- Acetate [boundary] <=> Acetate [cytosol]. t_Acetate, no gene assigned.
- Succinate [boundary] <=> Succinate [cytosol]. t_Succinate, no gene assigned.
- (S,S)-2,3-Butanediol [boundary] <=> (S,S)-2,3-Butanediol [cytosol]. t_(S,S)-2,3-Butanediol, no gene assigned.
- BDOH [boundary] <=> BDOH [cytosol]. t_BDOH, no gene assigned.
- H2S [boundary] <=> H2S [cytosol]. t_H2S, no gene assigned.
- Fe2+ [boundary] <=> Fe2+ [cytosol]. t_Fe2, no gene assigned.
- fe3 [boundary] <=> fe3 [cytosol]. t_fe3, no gene assigned.
- Acetaldehyde [boundary] <=> Acetaldehyde [cytosol]. t_Acetaldehyde, no gene assigned.
- Adenosine [boundary] <=> Adenosine [cytosol]. t_Adenosine, no gene assigned.
- AMP [boundary] <=> AMP [cytosol]. t_AMP, no gene assigned.
- Amylotriose [boundary] <=> Amylotriose [cytosol]. t_Amylotriose, no gene assigned.
- BIOT [boundary] <=> BIOT [cytosol]. t_BIOT, no gene assigned.
- Choline [boundary] <=> Choline [cytosol]. t_Choline, no gene assigned.
- Cytidine [boundary] <=> Cytidine [cytosol]. t_Cytidine, no gene assigned.
- Cytosine [boundary] <=> Cytosine [cytosol]. t_Cytosine, no gene assigned.
- D-Alanine [boundary] <=> D-Alanine [cytosol]. t_DAlanine, no gene assigned.
- Deoxyadenosine [boundary] <=> Deoxyadenosine [cytosol]. t_Deoxyadenosine, no gene assigned.
- Deoxycytidine [boundary] <=> Deoxycytidine [cytosol]. t_Deoxycytidine, no gene assigned.
- Deoxyguanosine [boundary] <=> Deoxyguanosine [cytosol]. t_Deoxyguanosine, no gene assigned.
- Deoxyinosine [boundary] <=> Deoxyinosine [cytosol]. t_Deoxyinosine, no gene assigned.
- Deoxyuridine [boundary] <=> Deoxyuridine [cytosol]. t_Deoxyuridine, no gene assigned.
- D-Ribose [boundary] <=> D-Ribose [cytosol]. t_DRibose, no gene assigned.
- D-Serine [boundary] <=> D-Serine [cytosol]. t_DSerine, no gene assigned.
- GLUM [boundary] <=> GLUM [cytosol]. t_GLUM, no gene assigned.
- Glycerol [boundary] <=> Glycerol [cytosol]. t_Glycerol, no gene assigned.
- GSH [boundary] <=> GSH [cytosol]. t_GSH, no gene assigned.
- Guanine [boundary] <=> Guanine [cytosol]. t_Guanine, no gene assigned.
- H2S2O3 [boundary] <=> H2S2O3 [cytosol]. t_H2S2O3, no gene assigned.
- Heme [boundary] <=> Heme [cytosol]. t_Heme, no gene assigned.
- Homocysteine [boundary] <=> Homocysteine [cytosol]. t_Homocysteine, no gene assigned.
- HYXN [boundary] <=> HYXN [cytosol]. t_HYXN, no gene assigned.
- Inosine [boundary] <=> Inosine [cytosol]. t_Inosine, no gene assigned.
- LACT [boundary] <=> LACT [cytosol]. t_LACT, no gene assigned.
- L-Alanine [boundary] <=> L-Alanine [cytosol]. t_LAlanine, no gene assigned.
- L-Arabinose [boundary] <=> L-Arabinose [cytosol]. t_LArabinose, no gene assigned.
- L-Arginine [boundary] <=> L-Arginine [cytosol]. t_LArginine, no gene assigned.
- L-Asparagine [boundary] <=> L-Asparagine [cytosol]. t_LAsparagine, no gene assigned.
- L-Aspartate [boundary] <=> L-Aspartate [cytosol]. t_LAspartate, no gene assigned.
- L-Cysteine [boundary] <=> L-Cysteine [cytosol]. t_LCysteine, no gene assigned.
- L-Glutamate [boundary] <=> L-Glutamate [cytosol]. t_LGlutamate, no gene assigned.
- L-Glutamine [boundary] <=> L-Glutamine [cytosol]. t_LGlutamine, no gene assigned.
- L-Histidine [boundary] <=> L-Histidine [cytosol]. t_LHistidine, no gene assigned.
- L-Inositol [boundary] <=> L-Inositol [cytosol]. t_LInositol, no gene assigned.
- L-Isoleucine [boundary] <=> L-Isoleucine [cytosol]. t_LIsoleucine, no gene assigned.
- L-Leucine [boundary] <=> L-Leucine [cytosol]. t_LLeucine, no gene assigned.
- L-Lysine [boundary] <=> L-Lysine [cytosol]. t_LLysine, no gene assigned.
- L-Methionine [boundary] <=> L-Methionine [cytosol]. t_LMethionine, no gene assigned.
- L-Phenylalanine [boundary] <=> L-Phenylalanine [cytosol]. t_LPhenylalanine, no gene assigned.
- L-Threonine [boundary] <=> L-Threonine [cytosol]. t_LThreonine, no gene assigned.
- L-Tryptophan [boundary] <=> L-Tryptophan [cytosol]. t_LTryptophan, no gene assigned.
- L-Tyrosine [boundary] <=> L-Tyrosine [cytosol]. t_LTyrosine, no gene assigned.
- L-Valine [boundary] <=> L-Valine [cytosol]. t_LValine, no gene assigned.
- Maltose [boundary] <=> Maltose [cytosol]. t_Maltose, no gene assigned.
- Niacin [boundary] <=> Niacin [cytosol]. t_Niacin, no gene assigned.
- Ornithine [boundary] <=> Ornithine [cytosol]. t_Ornithine, no gene assigned.
- PPi [boundary] <=> PPi [cytosol]. t_PPi, no gene assigned.
- Pyridoxol [boundary] <=> Pyridoxol [cytosol]. t_Pyridoxol, no gene assigned.
- XAN [boundary] <=> XAN [cytosol]. t_XAN, no gene assigned.
- (R)-3-Hydroxybutanoate [boundary] <=> (R)-3-Hydroxybutanoate [cytosol]. t_(R)3Hydroxybutanoate, no gene assigned.
- 1,3-Propanediol [boundary] <=> 1,3-Propanediol [cytosol]. t_1,3Propanediol, no gene assigned.
- 5'-Deoxyadenosine [boundary] <=> 5'-Deoxyadenosine [cytosol]. t_5Deoxyadenosine, no gene assigned.
- Acetoacetate [boundary] <=> Acetoacetate [cytosol]. t_Acetoacetate, no gene assigned.
- Calomide [boundary] <=> Calomide [cytosol]. t_Calomide, no gene assigned.
- Cbl [boundary] <=> Cbl [cytosol]. t_Cbl, no gene assigned.
- Citrate [boundary] <=> Citrate [cytosol]. t_Citrate, no gene assigned.
- Cys-Gly [boundary] <=> Cys-Gly [cytosol]. t_CysGly, no gene assigned.
- Glycine [boundary] <=> Glycine [cytosol]. t_Glycine, no gene assigned.
- Glycolaldehyde [boundary] <=> Glycolaldehyde [cytosol]. t_Glycolaldehyde, no gene assigned.
- L-Proline [boundary] <=> L-Proline [cytosol]. t_LProline, no gene assigned.
- Maltohexaose [boundary] <=> Maltohexaose [cytosol]. t_Maltohexaose, no gene assigned.
- Methanol [boundary] <=> Methanol [cytosol]. t_Methanol, no gene assigned.
- N-Acetyl-D-glucosamine [boundary] <=> N-Acetyl-D-glucosamine [cytosol]. t_NAcetylDglucosamine, no gene assigned.
- PM [boundary] <=> PM [cytosol]. t_PM, no gene assigned.
- Putrescine [boundary] <=> Putrescine [cytosol]. t_Putrescine, no gene assigned.
- Pyridoxal [boundary] <=> Pyridoxal [cytosol]. t_Pyridoxal, no gene assigned.
- Riboflavin [boundary] <=> Riboflavin [cytosol]. t_Riboflavin, no gene assigned.
- Salicin [boundary] <=> Salicin [cytosol]. t_Salicin, no gene assigned.
- Sorbitol [boundary] <=> Sorbitol [cytosol]. t_Sorbitol, no gene assigned.
- Spermidine [boundary] <=> Spermidine [cytosol]. t_Spermidine, no gene assigned.
- Sucrose [boundary] <=> Sucrose [cytosol]. t_Sucrose, no gene assigned.
- Taurine [boundary] <=> Taurine [cytosol]. t_Taurine, no gene assigned.
- Thiamin [boundary] <=> Thiamin [cytosol]. t_Thiamin, no gene assigned.
- Thymidine [boundary] <=> Thymidine [cytosol]. t_Thymidine, no gene assigned.
- Thyminose [boundary] <=> Thyminose [cytosol]. t_Thyminose, no gene assigned.
- TRHL [boundary] <=> TRHL [cytosol]. t_TRHL, no gene assigned.
- Uracil [boundary] <=> Uracil [cytosol]. t_Uracil, no gene assigned.
- Uridine [boundary] <=> Uridine [cytosol]. t_Uridine, no gene assigned.
- Ursin [boundary] <=> Ursin [cytosol]. t_Ursin, no gene assigned.
- Mn2+ [boundary] <=> Mn2+ [cytosol]. t_Mn2+, no gene assigned.
- Formaldehyde [boundary] <=> Formaldehyde [cytosol]. t_Formaldehyde, no gene assigned.
- Fumarate [boundary] <=> Fumarate [cytosol]. t_Fumarate, no gene assigned.
- Oxidized glutathione [boundary] <=> Oxidized glutathione [cytosol]. t_Oxidized glutathione, no gene assigned.
- Adenine [boundary] <=> Adenine [cytosol]. t_Adenine, no gene assigned.
- Nicotinamide [boundary] <=> Nicotinamide [cytosol]. t_Nicotinamide, no gene assigned.
- 4-Hydroxybenzoate [boundary] <=> 4-Hydroxybenzoate [cytosol]. t_4-Hydroxybenzoate, no gene assigned.
- Co2+ [boundary] <=> Co2+ [cytosol]. t_Co2+, no gene assigned.
- D-Arabinose [boundary] <=> D-Arabinose [cytosol]. t_D-Arabinose, no gene assigned.
- D-Glutamate [boundary] <=> D-Glutamate [cytosol]. t_D-Glutamate, no gene assigned.
- Chorismate [boundary] <=> Chorismate [cytosol]. t_Chorismate, no gene assigned.
- Folate [boundary] <=> Folate [cytosol]. t_Folate, no gene assigned.
- N-Acetyl-D-mannosamine [boundary] <=> N-Acetyl-D-mannosamine [cytosol]. t_N-Acetyl-D-mannosamine, no gene assigned.
- Siroheme [boundary] <=> Siroheme [cytosol]. t_Siroheme, no gene assigned.
- Menaquinone 7 [boundary] <=> Menaquinone 7 [cytosol]. t_Menaquinone 7, no gene assigned.
- NADH [cytosol] + 5 H+ [cytosol] + Menaquinone 7 [cytosol] => NAD [cytosol] + mql7 [cytosol] + 4 H+ [extracellularC]. NADH dehydrogenase (menaquinone-7 & 4 protons) (EC 1.6.5.3), no gene assigned.
- NADH [cytosol] + 3 H+ [cytosol] + Menaquinone 7 [cytosol] => NAD [cytosol] + mql7 [cytosol] + 2 H+ [extracellularC]. NADH dehydrogenase (Menaquinone 7 & 2 protons), no gene assigned.
- 2-Demethylmenaquinone 8 [boundary] <=> 2-Demethylmenaquinone 8 [cytosol]. t_2-Demethylmenaquinone 8, no gene assigned.
- NADH [cytosol] + 2-Demethylmenaquinone 8 [cytosol] + H+ [extracellularC] => NAD [cytosol] + 2-Demethylmenaquinol 8 [cytosol]. NADH dehydrogenase (demethylmenaquinone-8 & 3 protons) (periplasm) (EC 1.6.5.3), no gene assigned.
- NADH [cytosol] + 3.8 H+ [cytosol] + 2-Demethylmenaquinone 8 [cytosol] => NAD [cytosol] + 2-Demethylmenaquinol 8 [cytosol] + 2.8 H+ [extracellularC]. NADH dehydrogenase (demethylmenaquinone-8 & 2.8 protons) (EC 1.6.5.3), no gene assigned.
- Menaquinone 8 [boundary] <=> Menaquinone 8 [cytosol]. t_Menaquinone 8, no gene assigned.
- NADH [cytosol] + 4 H+ [cytosol] + Menaquinone 8 [cytosol] => NAD [cytosol] + Menaquinol 8 [cytosol] + 3 H+ [extracellularC]. NADH dehydrogenase (menaquinone-8 & 3 protons) (periplasm) (EC 1.6.5.3), no gene assigned.
- NADH [cytosol] + 3 H+ [cytosol] + Menaquinone 8 [cytosol] => NAD [cytosol] + Menaquinol 8 [cytosol] + 2 H+ [extracellularC]. NADH dehydrogenase (menaquinone-8 & 2 protons) (EC 1.6.5.3), no gene assigned.
- Ubiquinone-8 [boundary] <=> Ubiquinone-8 [cytosol]. t_Ubiquinone-8, no gene assigned.
- 2-Oxobutyrate [boundary] <=> 2-Oxobutyrate [cytosol]. t_2-Oxobutyrate, no gene assigned.
- 3MOP [boundary] <=> 3MOP [cytosol]. t_3MOP, no gene assigned.
- ABEE [boundary] <=> ABEE [cytosol]. t_ABEE, no gene assigned.
- Neu5Ac [boundary] <=> Neu5Ac [cytosol]. t_Neu5Ac, no gene assigned.
- Glycerol-3-phosphate [boundary] <=> Glycerol-3-phosphate [cytosol]. t_Glycerol-3-phosphate, no gene assigned.
- H+ [boundary] <=> H+ [cytosol]. t_H+, no gene assigned.
- indol [boundary] <=> indol [cytosol]. t_indol, no gene assigned.
- Nicotinamide ribonucleotide [boundary] <=> Nicotinamide ribonucleotide [cytosol]. t_Nicotinamide ribonucleotide, no gene assigned.
- PAN [boundary] <=> PAN [cytosol]. t_PAN, no gene assigned.
- Pyridoxal phosphate [boundary] <=> Pyridoxal phosphate [cytosol]. t_Pyridoxal phosphate, no gene assigned.
- Zn2+ [boundary] <=> Zn2+ [cytosol]. t_Zn2+, no gene assigned.
- 1,2-Diacyl-sn-glycerol dioctadecanoyl [boundary] <=> 1,2-Diacyl-sn-glycerol dioctadecanoyl [cytosol]. t_1,2-Diacyl-sn-glycerol dioctadecanoyl, no gene assigned.
- meso-2,6-Diaminopimelate [boundary] <=> meso-2,6-Diaminopimelate [cytosol]. t_meso-2,6-Diaminopimelate, no gene assigned.
- L-Serine [boundary] <=> L-Serine [cytosol]. t_L-Serine, no gene assigned.
- D-Fructose [boundary] <=> D-Fructose [cytosol]. t_D-Fructose, no gene assigned.
- D-Mannose [boundary] <=> D-Mannose [cytosol]. t_D-Mannose, no gene assigned.
- Oxalate [boundary] <=> Oxalate [cytosol]. t_Oxalate, no gene assigned.
- beta D-Galactose [boundary] <=> beta D-Galactose [cytosol]. t_beta D-Galactose, no gene assigned.
- L-Fucose [boundary] <=> L-Fucose [cytosol]. t_L-Fucose, no gene assigned.
- Starch [boundary] <=> Starch [cytosol]. t_Starch, no gene assigned.
- octanoate [boundary] <=> octanoate [cytosol]. t_octanoate, no gene assigned.
- Melibiose [boundary] <=> Melibiose [cytosol]. t_Melibiose, no gene assigned.
- Amylose [boundary] <=> Amylose [cytosol]. t_Amylose, no gene assigned.
- Melitose [boundary] <=> Melitose [cytosol]. t_Raffinose_Melitose, no gene assigned.
- Isovaleric acid [boundary] <=> Isovaleric acid [cytosol]. t_Isovaleric_acid, no gene assigned.
- H2O2 [boundary] <=> H2O2 [cytosol]. t_H2O2, no gene assigned.
- NO [boundary] <=> NO [cytosol]. t_Nitric_oxide, no gene assigned.
- NADH [cytosol] + 4 H+ [cytosol] + Ubiquinone-8 [cytosol] => NAD [cytosol] + Ubiquinol-8 [cytosol] + 3 H+ [extracellularC]. NADH dehydrogenase (ubiquinone-8 & 3 protons) (periplasm) (EC 1.6.5.3), no gene assigned.
- QH2 [cytosol] => Q [cytosol] + 2 H+ [extracellularC]. NADH:ubiquinone oxidoreductase (EC 1.6.5.3, 1.6.99.3), no gene assigned.
- NADH [cytosol] + 5 H+ [cytosol] + Ubiquinone-8 [cytosol] => NAD [cytosol] + Ubiquinol-8 [cytosol] + 4 H+ [extracellularC]. NADH dehydrogenase (ubiquinone-8 & 4 protons) (EC 1.6.5.3), no gene assigned.
- NADH [cytosol] + 5 H+ [cytosol] + methylmenaquinone 7 [cytosol] => NAD [cytosol] + methymenaquinol 7 [cytosol] + 4 H+ [extracellularC]. NADH dehydrogenase (methylmenaquinone-7 & 4 protons) (EC 1.6.5.3), no gene assigned.
- NADH [cytosol] + 4.5 H+ [cytosol] + Ubiquinone-8 [cytosol] => NAD [cytosol] + Ubiquinol-8 [cytosol] + 3.5 H+ [extracellularC]. NADH dehydrogenase (ubiquinone-8 & 3.5 protons) (EC 1.6.5.3), no gene assigned.
- Sulfite [boundary] <=> Sulfite [cytosol]. t_Sulfite, no gene assigned.
- N2 [boundary] <=> N2 [cytosol]. t_Nitrogen, no gene assigned.